One subsystem of 754.3 (emmamglass/ProbioticsAndWomensHealth), a genome-scale metabolic model of Pasteurella dagmatis: 10 reactions and 13 genes.
The model file names no subsystems; reactions are grouped by the subsystem or pathway that their identifiers have in BiGG, VMH, KEGG or MetaCyc, so a group may be only a fragment of its pathway.
Identifiers like bmh:BMWSH_4582 are KEGG genes, often of other species, which seem to stand in for this genome's matching genes.

- 5-Amino-6--5-phosphoribitylaminouracil + H2O -> 4--1-D-Ribitylamino-5-aminouracil + Phosphate in the cytosol. 5-amino-6-(5-phosphoribitylamino)uracil phosphatase (EC 3.1.3.-, 3.1.3.104), encoded by bmh:BMWSH_4582 or sje:AAV35_009285 or pdag:4362423_02055 or bco:Bcell_4192 or fnf:BSQ88_05155.
- 4--1-D-Ribitylamino-5-aminouracil + 3-4-dihydroxy-2-butanone4-phosphate -> 2 H2O + Phosphate + H+ + 6-7-Dimethyl-8--1-D-ribityllumazine in the cytosol. 5-amino-6-(D-ribitylamino)uracil butanedionetransferase (EC 2.5.1.78), encoded by pdag:4362423_00631.
- 2 6-7-Dimethyl-8--1-D-ribityllumazine + H+ -> Riboflavin + 4--1-D-Ribitylamino-5-aminouracil in the cytosol. 6,7-Dimethyl-8-(1-D-ribityl)lumazine:6,7-dimethyl-8-(1-D-ribityl) (EC 2.5.1.9), encoded by pdag:4362423_00787.
- ATP + Riboflavin <-> ADP + FMN in the cytosol. ATP:riboflavin 5'-phosphotransferase (EC 2.7.1.26), encoded by pdag:4362423_01440 or sbr:SY1_23010.
- FMN + H2O -> Riboflavin + Phosphate + H+ in the cytosol. Fmn Hydrolase (EC 3.1.3.-, 3.1.3.102, 3.1.3.2), encoded by pdag:4362423_02055 or pdag:4362423_00388.
- ATP + FMN -> PPi + FAD in the cytosol. ATP:FMN adenylyltransferase (EC 2.7.7.2), encoded by pdag:4362423_01440 or sbr:SY1_23010.
- 3 H2O + GTP -> 2,5-Diamino-6-(5'-phosphoribosylamino)-4-pyrimidineone + PPi + Formate + 3 H+ in the cytosol. GTP 7,8-8,9-dihydrolase (diphosphate-forming) (EC 3.5.4.25), encoded by pdag:4362423_00991.
- H2O + H+ + 2,5-Diamino-6-(5'-phosphoribosylamino)-4-pyrimidineone -> 5-Amino-6--5-phosphoribosylaminouracil + NH3 in the cytosol. 2,5-Diamino-6-hydroxy-4-(5-phosphoribosylamino)-pyrimidine 2-aminohydrolase (EC 3.5.4.26), encoded by pdag:4362423_00970.
- NADP + 5-Amino-6--5-phosphoribitylaminouracil <-> NADPH + H+ + 5-Amino-6--5-phosphoribosylaminouracil in the cytosol. 5-Amino-6-(5-Phosphoribitylamino)Uracil:Nadp+ 1'-Oxidoreductase (EC 1.1.1.193), encoded by pdag:4362423_00970.
- D-Ribulose5-phosphate -> 3-4-dihydroxy-2-butanone4-phosphate + Formate + H+ in the cytosol. 3,4-Dihydroxy-2-butanone 4-phosphate synthase (EC 4.1.99.12), encoded by pdag:4362423_01896.

Subsystem: Riboflavin metabolism